EMBL GEMs Coprothermobacter proteolyticus DSM 5265: Histidine metabolism
Organism: Coprothermobacter proteolyticus DSM 5265
6 reactions and 4 genes.
The model file names no subsystems; reactions are grouped by the subsystem or pathway that their identifiers have in BiGG, VMH, KEGG or MetaCyc, so a group may be only a fragment of its pathway.

1. Histidase r (HISDr), EC 4.3.1.3
   L-Histidine → Ammonium + Urocanate  (cytosol)
   Genes: WP_012544637.1

2. Urocanase (URCN), EC 4.2.1.49
   H2O + Urocanate → 4-Imidazolone-5-propanoate  (cytosol)
   Genes: WP_012544625.1

3. Imidazolonepropionase (IZPN), EC 3.5.2.7
   H2O + 4-Imidazolone-5-propanoate → H+ + N-Formimidoyl-L-glutamate  (cytosol)
   Genes: WP_012544437.1

4. Formimidoylglutamase (FGLU), EC 3.5.3.8
   H+ + H2O + N-Formimidoyl-L-glutamate → L-Glutamate + Formamide  (cytosol)

5. N-Formyl-L-glutamate amidohydrolase (NFORGLUAH), EC 3.5.1.68
   H2O + N-Formyl-L-glutamate → Formate + L-Glutamate + 2 H+  (cytosol)

6. Phosphoribosylpyrophosphate synthetase (PRPPS), EC 2.7.6.1
   ATP + Alpha-D-Ribose 5-phosphate ⇌ AMP + H+ + 5-Phospho-alpha-D-ribose 1-diphosphate  (cytosol)
   Genes: WP_012543903.1

Genes: WP_012544637.1, WP_012544437.1, WP_012543903.1, WP_012544625.1